A KEGG organism pathway
Organism: Desulfosudis oleivorans (Prokaryotes > Bacteria > Thermodesulfobacteriota > Desulfosudis)
Genes are placed on KEGG's reference pathway by orthology. The organism may not use every step.

[Reactions]
* 3-Oxoadipyl-CoA => Succinyl-CoA + Acetyl-CoA. Succinyl-CoA + Acetyl-CoA <=> CoA + 3-Oxoadipyl-CoA (R00829, EC 2.3.1.16). Catalysed by acetyl-CoA acyltransferase: Dole_0156, Dole_0224.
* 3-Oxoadipate => Succinyl-CoA. 3-Oxoadipate + Acetyl-CoA <=> Acetoacetate + Succinyl-CoA (R13360, EC 2.3.1.318). Catalysed by 3-oxoadipate:acetyl-CoA acetyltransferase: Dole_2137.
* 3-Hydroxypimeloyl-CoA => 3-Oxopimeloyl-CoA. 3-Hydroxypimeloyl-CoA + NAD+ <=> 3-Oxopimeloyl-CoA + NADH + H+ (R05305, EC 1.1.1.35). Catalysed by 3-hydroxyacyl-CoA dehydrogenase: Dole_0155.
* 3-Oxopimeloyl-CoA => Glutaryl-CoA. 3-Oxopimeloyl-CoA + CoA <=> Glutaryl-CoA + Acetyl-CoA (R05586, EC 2.3.1.16). Catalysed by acetyl-CoA acyltransferase: Dole_0156, Dole_0224.
* (S)-3-Hydroxybutanoyl-CoA => Acetoacetyl-CoA. (S)-3-Hydroxybutanoyl-CoA + NADP+ <=> Acetoacetyl-CoA + NADPH + H+ (R01976, EC 1.1.1.157). Catalysed by 3-hydroxybutyryl-CoA dehydrogenase: Dole_0271, Dole_0830, Dole_1683.
* Acetoacetyl-CoA => Acetyl-CoA. 2 Acetyl-CoA <=> CoA + Acetoacetyl-CoA (R00238, EC 2.3.1.16, 2.3.1.9). Catalysed by acetyl-CoA C-acetyltransferase: Dole_0671, Dole_1476, Dole_1551, Dole_1778, Dole_2160, Dole_2187; acetyl-CoA acyltransferase: Dole_0156, Dole_0224.
* Glutaconyl-1-CoA => Crotonoyl-CoA. Glutaconyl-1-CoA <=> Crotonoyl-CoA + CO2 (R03028, EC 1.3.8.6, 7.2.4.5). Catalysed by carboxybiotin decarboxylase: Dole_2282.

This pathway is Benzoate degradation - Desulfosudis oleivorans.
KEGG pathway dol00362
Class: Metabolism > Xenobiotics biodegradation and metabolism
